Organism: Davidia involucrata
Source: MapMan bin assignment (PLAZA 5.0)

Genes assigned to this bin (2):
- Dinv25814
- Dinv41117

MapMan bin: Protein biosynthesis > organelle machinery > mitochondrial ribosome > large ribosomal subunit proteome > component mtRPL29
Identifier: 17.7.1.1.26
Parent bin: Protein biosynthesis > organelle machinery > mitochondrial ribosome > large ribosomal subunit proteome
